One subsystem of AGORA2 Pseudomonas fragi NBRC 3458, a genome-scale metabolic model of Pseudomonas fragi NBRC 3458, version 2.01: 12 reactions and 11 genes.
Reactions are grouped by the subsystem they have in other AGORA2 strains.

- N6-(1,2-Dicarboxyethyl)-AMP ⇌ AMP + Fumarate in the cytoplasm. adenylsuccinate lyase (EC 4.3.2.2), encoded by PFR01S_RS17235. Rhea 16856; KEGG R01083; MetaNetX MNXR95493.
- (S)-2-[5-Amino-1-(5-phospho-D-ribosyl)imidazole-4-carboxamido]succinate ⇌ 5-Amino-1-(5-Phospho-D-ribosyl)imidazole-4-carboxamide + Fumarate in the cytoplasm. adenylosuccinate lyase (EC 4.3.2.2), encoded by PFR01S_RS17235. MetaNetX MNXR95494.
- 10-Formyltetrahydrofolate + 5-Amino-1-(5-Phospho-D-ribosyl)imidazole-4-carboxamide ⇌ 5-Formamido-1-(5-phospho-D-ribosyl)imidazole-4-carboxamide + 5,6,7,8-Tetrahydrofolate in the cytoplasm. Phosphoribosylaminoimidazolecarboxamide Formyltransferase (EC 2.1.2.3), encoded by PFR01S_RS01830 and PFR01S_RS01830. Rhea 22195; KEGG R04560; MetaNetX MNXR95639.
- Water + IMP ⇌ 5-Formamido-1-(5-phospho-D-ribosyl)imidazole-4-carboxamide in the cytoplasm. IMP Cyclohydrolase (EC 2.1.2.3, 3.5.4.10), encoded by PFR01S_RS01830 and PFR01S_RS01830. Rhea 18448; KEGG R01127; MetaNetX MNXR100783.
- L-glutamine + Water + 5-Phospho-alpha-D-ribose 1-diphosphate → L-glutamate + Diphosphate + 5-Phospho-beta-D-ribosylamine in the cytoplasm. Glutamine Phosphoribosyldiphosphate Amidotransferase (EC 2.4.2.14), encoded by PFR01S_RS05455. Rhea 14908; KEGG R01072; MetaNetX MNXR100287.
- ATP + Glycine + 5-Phospho-beta-D-ribosylamine → ADP + N1-(5-Phospho-D-ribosyl)glycinamide + proton + hydrogenphosphate in the cytoplasm. phosphoribosylglycinamide synthetase (EC 6.3.4.13), encoded by PFR01S_RS01825. MetaNetX MNXR69784.
- 10-Formyltetrahydrofolate + N1-(5-Phospho-D-ribosyl)glycinamide → N2-Formyl-N1-(5-phospho-D-ribosyl)glycinamide + proton + 5,6,7,8-Tetrahydrofolate in the cytoplasm. phosphoribosylglycinamide formyltransferase, irreversible (EC 2.1.2.2), encoded by PFR01S_RS18115. MetaNetX MNXR2551.
- ATP + N2-Formyl-N1-(5-phospho-D-ribosyl)glycinamide + L-glutamine + Water → ADP + 2-(Formamido)-N1-(5-phospho-D-ribosyl)acetamidine + L-glutamate + proton + hydrogenphosphate in the cytoplasm. Phosphoribosylformylglycinamidine Synthase (EC 6.3.5.3), encoded by unknown gene and PFR01S_RS20110 and PFR01S_RS20110. MetaNetX MNXR103165.
- ATP + 2-(Formamido)-N1-(5-phospho-D-ribosyl)acetamidine → ADP + 5-amino-1-(5-phospho-D-ribosyl)imidazole + 2 proton + hydrogenphosphate in the cytoplasm. phosphoribosylaminoimidazole synthase (EC 6.3.3.1), encoded by PFR01S_RS18120. MetaNetX MNXR103157.
- 5-amino-1-(5-phospho-D-ribosyl)imidazole + ATP + Bicarbonate → 5-amino-1-(5-phospho-D-ribosyl)imidazole-4-carboxylate + ADP + proton + hydrogenphosphate in the cytoplasm. Phosphoribosylaminoimidazole carboxylase (EC 4.1.1.21), encoded by PFR01S_RS08040 and PFR01S_RS08035. MetaNetX MNXR79878.
- 5-amino-1-(5-phospho-D-ribosyl)imidazole-4-carboxylate + L-aspartate + ATP → (S)-2-[5-Amino-1-(5-phospho-D-ribosyl)imidazole-4-carboxamido]succinate + ADP + proton + hydrogenphosphate in the cytoplasm. phosphoribosylaminoimidazolesuccinocarboxamide synthase (EC 6.3.2.6), encoded by PFR01S_RS09895. MetaNetX MNXR103158.
- ATP + Formate + N1-(5-Phospho-D-ribosyl)glycinamide → ADP + N2-Formyl-N1-(5-phospho-D-ribosyl)glycinamide + proton + hydrogenphosphate in the cytoplasm. GAR transformylase-T (EC 2.1.2.-), encoded by PFR01S_RS20070. MetaNetX MNXR2552.

Genes: PFR01S_RS17235, PFR01S_RS01830, PFR01S_RS08040, PFR01S_RS08035, PFR01S_RS18115, PFR01S_RS20070, PFR01S_RS05455, PFR01S_RS01825, PFR01S_RS18120, PFR01S_RS09895, PFR01S_RS20110

Subsystem: Purine synthesis